# Pathogenic Escherichia coli infection - Physeter macrocephalus (sperm whale)
KEGG pathway pcad05130
Organism: Physeter macrocephalus (sperm whale) (Eukaryotes > Animals > Mammals > Artiodactyla)
Projected from a reference pathway through KEGG orthologs, so not all of it need apply to this organism.
Class: Human Diseases > Infectious disease: bacterial

[Interactions and regulation (reference wiring, genes placed by orthology)]
* SRC activates 112062432 [FCGR2A] by phosphorylation.
* 112062432 [FCGR2A] indirectly activates RAC1/102979195 [RAC1].
* RAC1/102979195 [RAC1] activates the complex of WASF1/WASF2/WASF3 + ABI1 + NCKAP1L/NCKAP1 + CYFIP1/CYFIP2 + BRK1/102993323 [C3ORF10].
* CYTH4 group (CYTH4, CYTH1, CYTH3, CYTH2) activates 112067148 [ARF6].
* 112067148 [ARF6] activates 102984837 [ARF1_2]/102987040 [ARF1_2]/102994410 [ARF1_2].
* 102984837 [ARF1_2]/102987040 [ARF1_2]/102994410 [ARF1_2] activates the complex of WASF1/WASF2/WASF3 + ABI1 + NCKAP1L/NCKAP1 + CYFIP1/CYFIP2 + BRK1/102993323 [C3ORF10].
* ARHGEF1 activates RHOA and CDC42.
* CDC42 indirectly activates ACTG1/102988905 [ACTB_G1]/112063645 [ACTB_G1].
* RHOA indirectly activates ACTG1/102988905 [ACTB_G1]/112063645 [ACTB_G1].
* WASF1/WASF2/WASF3 activates ACTR2 group (ACTR2, ACTR3B, ARPC5, ARPC5L, ARPC4, ARPC3, ARPC1B, ARPC1A, ARPC2, 102981282 [ACTR3], 102984528 [ACTR3], 102997003 [ARPC5], 102986342 [ARPC1A_B], 102994582 [ARPC1A_B], 102991986 [ARPC2], 102994479 [ARPC2]).
* ACTR2 group activates ACTG1/102988905 [ACTB_G1]/112063645 [ACTB_G1].
* MYO1E group (MYO1E, MYO1A, MYO1B, MYO1D, MYO1C, MYO1G, MYO1H, MYO1F, MYO5B, MYO5A, MYO5C, MYO6, MYO10, MYH10, MYH14, MYH9, 114485013 [MYO1]) binds ACTG1/102988905 [ACTB_G1]/112063645 [ACTB_G1].
* RAC1/102979195 [RAC1] activates WASF2.
* WASF2 activates ACTR2 group.
* F2 activates LPAR1 group (LPAR1, LPAR2, LPAR4, LPAR5, F2R).
* LPAR1 group activates GNA13.
* GNA13 activates ARHGEF1/ARHGEF12/114486174 [ARHGEF11].
* ARHGEF1/ARHGEF12/114486174 [ARHGEF11] activates RHOA.
* RHOA activates ROCK1/ROCK2.
* 1-Acyl-sn-glycerol 3-phosphate activates LPAR1 group.
* NHERF1 activates EZR.
* EZR indirectly activates RHOA.
* TUBAL3 group (TUBAL3, TUBA8, 102980636 [TUBA], 102982837 [TUBA], 102990900 [TUBA], 102990956 [TUBA], 102992310 [TUBA], 112064711 [TUBA], 112067146 [TUBA]) inhibits ARHGEF2.
* ARHGEF2 activates RHOA.
* CDC42 activates WASL.
* WASL activates ACTR2 group.
* TUBB3 group (TUBB3, TUBB, TUBB4B, TUBB2A, TUBB1, TUBB4A, TUBB6, 102984856 [TUBB]) inhibits ARHGEF2.
* IL1B activates IL1R1.
* IL1R1 activates the complex of MYD88 + TIRAP.
* PTPN6/PTPN11/102987506 [PTPN11] inhibits TRAF6.
* TRAF6 activates the complex of TAB1/TAB2/TAB3 + MAP3K7.
* The complex of TAB1/TAB2/TAB3 + MAP3K7 activates the complex of IKBKB + CHUK + IKBKG/114485485 [IKBKG] by phosphorylation.
* The complex of TAB1/TAB2/TAB3 + MAP3K7 indirectly activates MAPK1/MAPK3, MAPK9/MAPK10/MAPK8 and MAPK12 group (MAPK12, MAPK11, MAPK14, MAPK13).
* The complex of IKBKB + CHUK + IKBKG/114485485 [IKBKG] phosphorylates NFKBIA/NFKBIB.
* NFKBIA/NFKBIB dissociates from the complex of RELA + NFKB1.
* The complex of RELA + NFKB1 induces expression of TNF, IL1B, IL6 and CXCL8.
* MAPK9/MAPK10/MAPK8 activates FOS/JUN by phosphorylation.
* FOS/JUN induces expression of TNF, IL1B, IL6 and CXCL8.
* MAPK1/MAPK3 activates FOS/JUN by phosphorylation.
* MAPK12 group activates FOS/JUN by phosphorylation.
* NCK1/NCK2/102973457 [NCK1] activates WIPF3/WIPF2/WIPF1.
* WIPF3/WIPF2/WIPF1 activates WASL.
* Lipopolysaccharide activates TLR4.
* TLR4 activates the complex of MYD88 + TIRAP.
* TLR5 activates MYD88.
* MYD88 activates IRAK1/IRAK4.
* IRAK1/IRAK4 activates TRAF6.
* RPS3/102987870 [RP-S3e]/102993764 [RP-S3e] activates RELA.
* TNF activates TNFRSF1A.
* TNFRSF1A activates TRADD and the complex of 102973514 [FADD]/112067437 [FADD] + TRADD.
* TRADD activates TRAF2.
* TRAF2 activates RIPK1.
* RIPK1 activates the complex of TAB1/TAB2/TAB3 + MAP3K7.
* The complex of 102973514 [FADD]/112067437 [FADD] + TRADD activates CASP8.
* CASP8 activates CASP3 and CASP7.
* GAPDH/102977642 [GAPDH] activates TRAF2.
* TNFSF10 activates TNFRSF10B/102980036 [TNFRSF10A_B].
* TNFRSF10B/102980036 [TNFRSF10A_B] activates 102973514 [FADD]/112067437 [FADD].
* 102973514 [FADD]/112067437 [FADD] activates CASP8.
* FASLG activates FAS.
* FAS activates 102973514 [FADD]/112067437 [FADD].
* TMBIM6 inhibits BAK1.
* BAK1 indirectly activates CYCS group (CYCS, 102977457 [CYC], 102978194 [CYC], 102978471 [CYC], 102980282 [CYC], 102986675 [CYC], 112063874 [CYC]).
* CYCS group activates CASP9.
* CASP9 activates CASP3 and CASP7.
* ABCF2 indirectly inhibits CASP9.
* NLRP3 activates the complex of 102986634 [PYCARD]/102995954 [PYCARD] + CASP1.
* Lipopolysaccharide activates 102987795 [CASP4].
* 102987795 [CASP4] activates CASP1.
* CASP1 activates IL18 and IL1B.

[Genes]
* 102977642: LOW QUALITY PROTEIN: glyceraldehyde-3-phosphate dehydrogenase-like [K00134; EC 1.2.1.12]
* GAPDH (102995243): glyceraldehyde-3-phosphate dehydrogenase [K00134; EC 1.2.1.12]
* F2 (102991552): prothrombin [K01313; EC 3.4.21.5]
* CASP1 (102982110): caspase-1 [K01370; EC 3.4.22.36]
* CASP3 (102977692): caspase-3 [K02187; EC 3.4.22.56]
* 102973514: FAS-associated death domain protein [K02373]
* 112067437: FAS-associated death domain protein [K02373]
* NFKB1 (102981135): nuclear factor NF-kappa-B p105 subunit isoform X1 [K02580]
* NFKBIB (102995931): NF-kappa-B inhibitor beta [K02581]
* RIPK1 (102985812): receptor-interacting serine/threonine-protein kinase 1 [K02861; EC 2.7.11.1]
* RPS3 (102981814): 40S ribosomal protein S3 [K02985]
* 102987870: LOW QUALITY PROTEIN: 40S ribosomal protein S3-like [K02985]
* 102993764: LOW QUALITY PROTEIN: 40S ribosomal protein S3-like [K02985]
* TNF (102983069): tumor necrosis factor [K03156]
* TNFRSF1A (102980613): tumor necrosis factor receptor superfamily member 1A isoform X1 [K03158]
* TRADD (102986061): tumor necrosis factor receptor type 1-associated DEATH domain protein isoform X1 [K03171]
* TRAF2 (102996185): TNF receptor-associated factor 2 isoform X1 [K03173; EC 2.3.2.27]
* TRAF6 (102993207): TNF receptor-associated factor 6 isoform X2 [K03175; EC 2.3.2.27]
* F2R (102983891): proteinase-activated receptor 1 [K03914]
* LPAR4 (102976773): lysophosphatidic acid receptor 4 [K04275]
* LPAR1 (102992144): lysophosphatidic acid receptor 1 [K04289]
* LPAR2 (102986483): lysophosphatidic acid receptor 2 [K04291]
* MAPK1 (102984305): mitogen-activated protein kinase 1 [K04371; EC 2.7.11.24]
* MAPK3 (102989074): mitogen-activated protein kinase 3 [K04371; EC 2.7.11.24]
* FOS (102982453): protein c-Fos [K04379]
* IL1R1 (102973768): interleukin-1 receptor type 1 isoform X1 [K04386]
* FASLG (102979864): tumor necrosis factor ligand superfamily member 6 [K04389]
* FAS (102985097): tumor necrosis factor receptor superfamily member 6 isoform X1 [K04390]
* 102979195: rho-related BTB domain-containing protein 2 [K04392]
* RAC1 (102990276): ras-related C3 botulinum toxin substrate 1 isoform X2 [K04392]
* CDC42 (102975958): cell division control protein 42 homolog isoform X1 [K04393]
* 102987795: caspase-13 isoform X1 [K04394; EC 3.4.22.57, 3.4.22.64]
* CASP7 (102974187): caspase-7 [K04397; EC 3.4.22.60]
* CASP8 (102988082): caspase-8 isoform X1 [K04398; EC 3.4.22.61]
* CASP9 (102989458): caspase-9 isoform X1 [K04399; EC 3.4.22.62]
* TAB1 (102983590): TGF-beta-activated kinase 1 and MAP3K7-binding protein 1 isoform X3 [K04403]
* TAB2 (102996495): TGF-beta-activated kinase 1 and MAP3K7-binding protein 2 isoform X1 [K04404]
* 102978005: LOW QUALITY PROTEIN: serine/threonine-protein kinase PAK 1-like [K04409; EC 2.7.11.1]
* PAK1 (102992923): serine/threonine-protein kinase PAK 1 [K04409; EC 2.7.11.1]
* PAK2 (102985262): serine/threonine-protein kinase PAK 2 isoform X1 [K04410; EC 2.7.11.1]
* MAP3K7 (102995727): mitogen-activated protein kinase kinase kinase 7 isoform X1 [K04427; EC 2.7.11.25]
* MAPK9 (102977417): mitogen-activated protein kinase 9 isoform X1 [K04440; EC 2.7.11.24]
* MAPK10 (102984741): mitogen-activated protein kinase 10 [K04440; EC 2.7.11.24]
* MAPK8 (102996353): mitogen-activated protein kinase 8 isoform X3 [K04440; EC 2.7.11.24]
* MAPK12 (102977531): mitogen-activated protein kinase 12 isoform X3 [K04441; EC 2.7.11.24]
* MAPK11 (102977994): mitogen-activated protein kinase 11 isoform X1 [K04441; EC 2.7.11.24]
* MAPK14 (102989111): mitogen-activated protein kinase 14 isoform X1 [K04441; EC 2.7.11.24]
* MAPK13 (102990302): mitogen-activated protein kinase 13 isoform X3 [K04441; EC 2.7.11.24]
* JUN (102975458): transcription factor Jun [K04448]
* CHUK (102977668): inhibitor of nuclear factor kappa-B kinase subunit alpha isoform X2 [K04467; EC 2.7.11.10]
* RHOA (102983639): transforming protein RhoA [K04513]
* ROCK1 (102987332): rho-associated protein kinase 1 [K04514; EC 2.7.11.39]
* IL1B (102994188): interleukin-1 beta [K04519]
* GNA13 (102989616): guanine nucleotide-binding protein subunit alpha-13 isoform X2 [K04639]
* TNFSF10 (102992913): tumor necrosis factor ligand superfamily member 10 isoform X1 [K04721]
* TNFRSF10B (102979472): tumor necrosis factor receptor superfamily member 10B [K04722]
* 102980036: tumor necrosis factor receptor superfamily member 10B isoform X1 [K04722]
* MYD88 (102974002): myeloid differentiation primary response protein MyD88 isoform X1 [K04729]
* IRAK1 (112062410): interleukin-1 receptor-associated kinase 1 [K04730; EC 2.7.11.1]
* IRAK4 (102982312): interleukin-1 receptor-associated kinase 4 isoform X1 [K04733; EC 2.7.11.1]
* NFKBIA (102973672): NF-kappa-B inhibitor alpha [K04734]
* RELA (102974198): transcription factor p65 isoform X1 [K04735]
* TIRAP (102979480): toll/interleukin-1 receptor domain-containing adapter protein [K05403]
* IL6 (102980126): interleukin-6 [K05405]
* IL18 (102976313): interleukin-18 [K05482]
* BAIAP2 (102989627): brain-specific angiogenesis inhibitor 1-associated protein 2 isoform X1 [K05627]
* ACTG1 (102988048): actin, cytoplasmic 2 [K05692]
* 102988905: actin, cytoplasmic 1 [K05692]
* 112063645: actin, cytoplasmic 1 isoform X2 [K05692]
* PTPN6 (102989908): tyrosine-protein phosphatase non-receptor type 6 isoform X1 [K05697; EC 3.1.3.48]
* TJP1 (102979621): tight junction protein ZO-1 isoform X1 [K05701]
* FYN (102974010): tyrosine-protein kinase Fyn isoform X1 [K05703; EC 2.7.10.2]
* SRC (102983882): proto-oncogene tyrosine-protein kinase Src isoform X1 [K05704; EC 2.7.10.2]
* ITGB1 (102984702): integrin beta-1 isoform X2 [K05719]
* PAK3 (102978462): serine/threonine-protein kinase PAK 3 [K05733; EC 2.7.11.1]
* WASF2 (102976265): actin-binding protein WASF2 [K05748]
* CYFIP1 (102985771): cytoplasmic FMR1 interacting protein [K05749]
* CYFIP2 (102993840): cytoplasmic FMR1 interacting protein [K05749]
* NCKAP1L (102982761): NCK-associated protein 1 [K05750]
* NCKAP1 (102990653): NCK-associated protein 1 [K05750]
* BRK1 (102973381): chromosome 3 open reading frame 10 [K05752]
* 102993323: chromosome 3 open reading frame 10 [K05752]
* WASF1 (102980332): actin-binding protein WASF1 isoform X3 [K05753]
* ARPC5 (102987316): actin-related protein 2/3 complex subunit 5 [K05754]
* ARPC5L (102995014): actin-related protein 2/3 complex subunit 5-like protein [K05754]
* 102997003: LOW QUALITY PROTEIN: actin-related protein 2/3 complex subunit 5-like [K05754]
* ARPC4 (102975714): actin-related protein 2/3 complex subunit 4 [K05755]
* ARPC3 (102984263): actin-related protein 2/3 complex subunit 3 [K05756]
* 102986342: LOW QUALITY PROTEIN: actin-related protein 2/3 complex subunit 1A-like [K05757]
* 102994582: LOW QUALITY PROTEIN: actin-related protein 2/3 complex subunit 1A-like [K05757]
* ARPC1B (102995811): actin-related protein 2/3 complex subunit 1B isoform X2 [K05757]
* ARPC1A (102996647): actin-related protein 2/3 complex subunit 1A isoform X3 [K05757]
* 102991986: actin-related protein 2/3 complex subunit 2 [K05758]
* 102994479: actin-related protein 2/3 complex subunit 2 [K05758]
* ARPC2 (112065100): LOW QUALITY PROTEIN: actin-related protein 2/3 complex subunit 2 [K05758]
* WASF3 (102978208): actin-binding protein WASF3 isoform X1 [K06083]
* CLDN6 (102973122): claudin-6 [K06087]
* CLDN9 (102973404): claudin-9 [K06087]
* CLDN25 (102974905): putative claudin-25 [K06087]
* CLDN12 (102976666): claudin-12 [K06087]
* CLDN19 (102977631): claudin-19 [K06087]
* CLDN3 (102978984): claudin-3 [K06087]
* CLDN4 (102979254): claudin-4 [K06087]
* CLDN7 (102980304): claudin-7 [K06087]
* CLDN10 (102982454): claudin-10 isoform X1 [K06087]
* CLDN14 (102982489): claudin-14 [K06087]
* CLDN11 (102983012): claudin-11 [K06087]
* CLDN24 (102983193): putative claudin-24 [K06087]
* 102983686: LOW QUALITY PROTEIN: claudin-22 [K06087]
* CLDN2 (102990015): claudin-2 [K06087]
* CLDN5 (102991039): claudin-5 [K06087]
* CLDN15 (102993298): claudin-15 isoform X3 [K06087]
* CLDN1 (102993458): claudin-1 [K06087]
* CLDN16 (102994006): claudin-16 [K06087]
* CLDN18 (102995168): claudin-18 isoform X1 [K06087]
* CLDN17 (102996273): claudin-17 [K06087]
* CLDN8 (102996547): claudin-8 [K06087]
* CLDN20 (112064622): claudin-20 [K06087]
* CLDN23 (112066929): claudin-23 [K06087]
* OCLN (102986179): occludin isoform X1 [K06088]
* CTTN (102994018): src substrate cortactin isoform X1 [K06106]
* HCLS1 (102994515): hematopoietic lineage cell-specific protein [K06106]
* ABCF2 (102989075): ATP-binding cassette, subfamily F, member 2 [K06185]
* 112062432: low affinity immunoglobulin gamma Fc region receptor II-like [K06472]
* ABL1 (102988541): tyrosine-protein kinase ABL1 isoform X1 [K06619; EC 2.7.10.2]
* IKBKB (102976706): inhibitor of nuclear factor kappa-B kinase subunit beta [K07209; EC 2.7.11.10]
* IKBKG (102980964): NF-kappa-B essential modulator [K07210]
* 114485485: NF-kappa-B essential modulator-like isoform X1 [K07210]
* PTPN11 (102979922): tyrosine-protein phosphatase non-receptor type 11 isoform X1 [K07293; EC 3.1.3.48]
* 102987506: tyrosine-protein phosphatase non-receptor type 11-like isoform X1 [K07293; EC 3.1.3.48]
* 102973457: NCK adaptor protein 1 [K07365]
* NCK1 (102981258): cytoplasmic protein NCK1 [K07365]
* TUBAL3 (102979938): tubulin alpha chain-like 3 [K07374]
* 102980636: tubulin alpha-1C chain [K07374]
* 102982837: tubulin alpha-4A chain [K07374]
* TUBA8 (102987728): tubulin alpha-8 chain isoform X1 [K07374]
* 102990900: tubulin alpha-1B chain [K07374]
* 102990956: tubulin alpha-1D chain-like [K07374]
* 102992310: tubulin alpha-3 chain [K07374]
* 112064711: tubulin alpha-1B chain [K07374]
* 112067146: tubulin alpha-1B chain-like [K07374]
* TUBB3 (102975630): tubulin beta-3 chain isoform X1 [K07375]
* TUBB (102979859): tubulin beta chain [K07375]
* TUBB4B (102981831): tubulin beta-4B chain isoform X1 [K07375]
* 102984856: tubulin beta-2B chain-like [K07375]
* TUBB2A (102985147): tubulin beta-2A chain isoform X2 [K07375]
* TUBB1 (102986688): tubulin beta-1 chain isoform X1 [K07375]
* TUBB4A (102987503): tubulin beta-4A chain isoform X1 [K07375]
* TUBB6 (102996007): tubulin beta-6 chain [K07375]
* ARHGEF12 (102996900): rho guanine nucleotide exchange factor 12 isoform X1 [K07532]
* RAB1A (102983892): ras-related protein Rab-1A [K07874]
* 102984837: ADP-ribosylation factor 1-like [K07937]
* 102987040: ADP-ribosylation factor 1 [K07937]
* 102994410: ADP-ribosylation factor 2 [K07937]
* 112067148: ADP-ribosylation factor 6 isoform X2 [K07941]
* EZR (102992810): LOW QUALITY PROTEIN: ezrin [K08007]
* LPAR5 (102981443): lysophosphatidic acid receptor 5 [K08390]
* 102977457: cytochrome c [K08738]
* 102978194: cytochrome c [K08738]
* 102978471: cytochrome c [K08738]
* 102980282: cytochrome c [K08738]
* 102986675: cytochrome c [K08738]
* 112063874: cytochrome c [K08738]
* CYCS (112066660): cytochrome c [K08738]
* CXCL8 (102979960): interleukin-8 [K10030]
* TLR4 (102983076): toll-like receptor 4 isoform X1 [K10160]
* TLR5 (102983296): toll-like receptor 5 [K10168]
* MYH10 (102974680): myosin-10 [K10352]
* MYH14 (102975034): myosin-14 [K10352]
* MYH9 (102984553): myosin-9 [K10352]
* MYO1E (102973272): unconventional myosin-Ie isoform X1 [K10356]
* MYO1A (102973796): unconventional myosin-Ia isoform X1 [K10356]
* MYO1B (102980826): unconventional myosin-Ib isoform X1 [K10356]
* MYO1D (102981501): unconventional myosin-Id isoform X1 [K10356]
* MYO1C (102982001): unconventional myosin-Ic [K10356]
* MYO1G (102983004): unconventional myosin-Ig [K10356]
* MYO1H (102994157): unconventional myosin-Ih [K10356]
* MYO1F (102996005): unconventional myosin-If [K10356]
* 114485013: unconventional myosin-Ic isoform X1 [K10356]
* MYO5B (102980327): unconventional myosin-Vb [K10357]
* MYO5A (102992233): unconventional myosin-Va isoform X1 [K10357]
* MYO5C (102995103): unconventional myosin-Vc [K10357]
* MYO6 (102979281): unconventional myosin-VI isoform X1 [K10358]
* NUCLEOLIN (102982415): nucleolin [K11294]
* ARHGEF1 (102984815): rho guanine nucleotide exchange factor 1 isoform X6 [K12330]
* 114486174: rho guanine nucleotide exchange factor 11-like isoform X1 [K12331]
* MYO10 (102991058): unconventional myosin-X isoform X1 [K12559]
* ARHGEF2 (102979146): rho guanine nucleotide exchange factor 2 isoform X1 [K12791]
* TAB3 (102995606): TGF-beta-activated kinase 1 and MAP3K7-binding protein 3 [K12793]
* 102986634: apoptosis-associated speck-like protein containing a CARD [K12799]
* 102995954: LOW QUALITY PROTEIN: apoptosis-associated speck-like protein containing a CARD [K12799]
* NLRP3 (102976103): NACHT, LRR and PYD domains-containing protein 3 [K12800]
* NHERF1 (102974343): Na(+)/H(+) exchange regulatory cofactor NHE-RF1 isoform X2 [K13365]
* SEC24C (102976449): protein transport protein Sec24C isoform X2 [K14007]
* SEC24A (102979961): protein transport protein Sec24A isoform X1 [K14007]
* SEC24D (102982026): protein transport protein Sec24D isoform X1 [K14007]
* SEC24B (102984328): protein transport protein Sec24B isoform X1 [K14007]
* BAK1 (102991092): bcl-2 homologous antagonist/killer [K14021]
* ACTR2 (102983608): actin-related protein 2 isoform X2 [K17260]
* ROCK2 (102994518): rho-associated protein kinase 2 isoform X2 [K17388; EC 2.7.11.39]
* CYTH4 (102990288): cytohesin-4 [K18441]
* CYTH1 (102990707): cytohesin-1 isoform X2 [K18441]
* CYTH3 (102991011): cytohesin-3 isoform X2 [K18441]
* CYTH2 (102992963): cytohesin-2 [K18441]
* 102981282: LOW QUALITY PROTEIN: actin-related protein 3-like [K18584]
* 102984528: actin-related protein 3 isoform X1 [K18584]
* ACTR3B (102994897): actin-related protein 3B isoform X1 [K18584]
* WIPF3 (102978035): WAS/WASL-interacting protein family member 3 isoform X1 [K19475]
* WIPF2 (102982234): WAS/WASL-interacting protein family member 2 [K19475]
* WIPF1 (102987994): WAS/WASL-interacting protein family member 1 [K19475]
* NCK2 (102977998): cytoplasmic protein NCK2 isoform X2 [K19862]
* BAIAP2L1 (102993057): brain-specific angiogenesis inhibitor 1-associated protein 2-like protein 1 isoform X1 [K20127]
* TMED10 (102981890): transmembrane emp24 domain-containing protein 10 [K20352]
* TMBIM6 (102976591): Bax inhibitor 1 [K21889]
* WASL (102981146): LOW QUALITY PROTEIN: actin nucleation-promoting factor WASL [K23612]
* ABI1 (102982802): abl interactor 1 [K23649]
